# Vesicle trafficking > ER export trafficking > Coat protein II (COPII) coatomer machinery

Organism: Carpinus fangiana
Source: MapMan bin assignment (PLAZA 5.0)

Vesicle trafficking > ER export trafficking > Coat protein II (COPII) coatomer machinery > coat protein complex (14):
Cfa010618, Cfa008666, Cfa008393, Cfa025337, Cfa021231, Cfa022633, Cfa003660, Cfa010830, Cfa010617, Cfa022195, Cfa006741, Cfa002125, Cfa024949, Cfa026486

Vesicle trafficking > ER export trafficking > Coat protein II (COPII) coatomer machinery > coat protein recruiting (8):
- Cfa005812
- Cfa006689
- Cfa008618
- Cfa011147
- Cfa012721
- Cfa015343
- Cfa015344
- Cfa023413

Identifier: 22.1.1
Parent bin: Vesicle trafficking > ER export trafficking
Child terms with annotated genes: Vesicle trafficking > ER export trafficking > Coat protein II (COPII) coatomer machinery > coat protein complex (14); Vesicle trafficking > ER export trafficking > Coat protein II (COPII) coatomer machinery > coat protein recruiting (8)
